AGORA2 Lachnospiraceae nov ERR2221181, a genome-scale metabolic model of Lachnospiraceae nov ERR2221181: subsystems with one or two reactions
Reactions are grouped by the subsystem they have in other AGORA2 strains.

Carbon fixation pathways in prokaryotes
1. 3-Hydroxypropionyl-CoA hydro-lyase (3HPCOAHL)
   3-hydroxypropanoyl-CoA(4-) <=> H2O + acryloyl-CoA(4-)  (cytoplasm)
   Genes: ERR2221181.contigs.RAST.CDS.2405

Pentose and glucuronate interconversions
1. arabinose-5-phosphate isomerase (A5PISO), EC 5.3.1.13
   D-ribulose 5-phosphate(2-) <=> D-Arabinose 5-phosphate  (cytoplasm)
   Genes: ERR2221181.contigs.RAST.CDS.1923

Butanoate metabolism
1. acyl-CoA dehydrogenase (butanoyl-CoA) (ACOAD1), EC 1.3.8.1
   crotonoyl-CoA(4-) + H+ + NADH <=> Butanoyl-CoA + NAD+  (cytoplasm)
   Genes: ERR2221181.contigs.RAST.CDS.2651 or ERR2221181.contigs.RAST.CDS.106
2. acetoacetyl-CoA reductase reversible (PHPB2i)
   Acetoacetyl-CoA + H+ + NADPH => (S)-3-hydroxybutanoyl-CoA(4-) + NADP+  (cytoplasm)
   Genes: ERR2221181.contigs.RAST.CDS.105

Beta-alanine metabolism
1. Aspartate 1-Decarboxylase (ASP1DC), EC 4.1.1.11, 4.1.1.15
   L-aspartate + H+ => beta-alanine + CO2  (cytoplasm)
   Genes: ERR2221181.contigs.RAST.CDS.279

Biotin metabolism
1. biotin-carboxyl-carrier-protein:carbon-dioxide ligase (ADP-forming) (BTNCLi)
   Holocarboxylase (biotin covalent bound to Lys residue of apoC) + ATP + Bicarbonate => ADP + Carboxybiotin-carboxyl-carrier protein + H+ + phosphate  (cytoplasm)
   Genes: unknown gene and ERR2221181.contigs.RAST.CDS.1320 and ERR2221181.contigs.RAST.CDS.1322 and ERR2221181.contigs.RAST.CDS.1200
2. Biotin synthase (BTS4), EC 2.8.1.6
   S-Adenosyl-L-methionine + Dethiobiotin + Sulfur => Biotin + 5-Deoxyadenosine + H+ + L-methionine  (cytoplasm)
   Genes: ERR2221181.contigs.RAST.CDS.2551

Benzoate degradation
1. 4-carboxymuconolactone decarboxylase (CMLDC), EC 4.1.1.44
   2-Carboxy-2,5-dihydro-5-oxofuran-2-acetate + H+ => 5-Oxo-4,5-dihydrofuran-2-acetate + CO2  (cytoplasm)
   Genes: ERR2221181.contigs.RAST.CDS.2168

Nucleotide sugar metabolism
1. Glucose-1-Phosphate Thymidylyltransferase (G1PTT), EC 2.7.7.24
   dTTP + D-Glucose 1-phosphate + H+ => dTDP-glucose(2-) + Diphosphate  (cytoplasm)
   Genes: ERR2221181.contigs.RAST.CDS.1169 or ERR2221181.contigs.RAST.CDS.2292
2. DTDPglucose 4, 6-Dehydratase (TDPGDH), EC 4.2.1.46
   dTDP-glucose(2-) => dTDP-4-dehydro-6-deoxy-alpha-D-glucose(2-) + H2O  (cytoplasm)
   Genes: ERR2221181.contigs.RAST.CDS.1168

tRNA Charging
1. glutamyl-tRNA reductase (GLUTRR), EC 1.2.1.70
   L-Glutamyl-tRNA(Glu) + H+ + NADPH => L-Glutamate 1-semialdehyde + NADP+ + tRNA (Glu)  (cytoplasm)
   Genes: ERR2221181.contigs.RAST.CDS.1175
2. Glutamyl-tRNA synthetase (GLUTRS), EC 6.1.1.17
   ATP + L-glutamate + tRNA (Glu) => AMP + L-Glutamyl-tRNA(Glu) + Diphosphate  (cytoplasm)
   Genes: ERR2221181.contigs.RAST.CDS.1459

Tetrahydrobiopterin metabolism
1. GTP Cyclohydrolase I (GTPCI), EC 3.5.4.16
   GTP + H2O => 7,8-dihydroneopterin 3-triphosphate(4-) + Formate + H+  (cytoplasm)
   Genes: ERR2221181.contigs.RAST.CDS.136

Miscellaneous
1. Carboxylic Acid Dissociation (H2CO3D), EC 4.2.1.1
   CO2 + H2O <=> H+ + Bicarbonate  (cytoplasm)

Squalene and cholesterol synthesis
1. Isopentenyl-Diphosphate D-Isomerase (IPDDI), EC 5.3.3.2
   Isopentenyl diphosphate <=> Dimethylallyl diphosphate  (cytoplasm)
   Genes: ERR2221181.contigs.RAST.CDS.1480

Oxidative phosphorylation
1. Inorganic Diphosphatase (PPA), EC 3.6.1.1
   H2O + Diphosphate => H+ + 2 phosphate  (cytoplasm)
   Genes: ERR2221181.contigs.RAST.CDS.174

Selenoamino acid metabolism
1. Selenophosphate Synthase (SELNPS), EC 2.7.9.3
   ATP + H2O + Selenide => AMP + phosphate + Selenophosphate  (cytoplasm)
   Genes: ERR2221181.contigs.RAST.CDS.3008

Lipopolysaccharide biosynthesis
1. dTDP-4-dehydrorhamnose reductase, reversible (TDPDRRr), EC 1.1.1.133
   dTDP-4-dehydro-6-deoxy-L-mannose(2-) + H+ + NADPH <=> dTDP-L-rhamnose + NADP+  (cytoplasm)
   Genes: ERR2221181.contigs.RAST.CDS.1167

ROS detoxification
1. hydrogen peroxide reductase (thioredoxin) (THIORDXi), EC 1.11.1.7
   Hydrogen peroxide + Reduced thioredoxin => 2 H2O + Oxidized thioredoxin  (cytoplasm)
   Genes: ERR2221181.contigs.RAST.CDS.484 or ERR2221181.contigs.RAST.CDS.450 or ERR2221181.contigs.RAST.CDS.235 or ERR2221181.contigs.RAST.CDS.890 or ERR2221181.contigs.RAST.CDS.1677